cholesterol biosynthesis (plants, early side-chain reductase)

Organism: Theobroma cacao
Source: CocoaCyc enzyme list, placed on PMN pathways by enzyme name (computationally predicted pathway/genome database)

Identifier: PWY18C3-1
Pathway class: Sterol Biosynthesis
Linked pathways: cycloartenol -> cycloartenol biosynthesis; cholesterol -> solasodine and soladulcidine biosynthesis
Expected taxonomic range: Viridiplantae
Expected taxonomic range: Viridiplantae
References: PMID 4207200, 10852933, 25556315, 11393511, 20935049, 11125077, 11519011, 12692338, 12226510, 23717318, 17157337, 16298403, 23788733, 22180624, 17090106, 23473422, 21902244, 26671544, 26276843, 8031136, 21147141, 26876023, 28005066, 25217510

Summary (from the reference record of this pathway):
Until recently the biosynthesis of cholesterol in plants was poorly understood and only a few enzymes involved in this pathway had been characterized [PMID 25217510]. On the other hand, this pathway has been elucidated in much more detail in animals (see for instance superpathway of cholesterol biosynthesis) [PMID 21902244]. Cholesterol has been found in plants at much lower concentrations than in animals, i.e. 1-2% of the total sterols but can accumulate to significant higher levels in Solanaceae. The more prominent sterols in plants, which have been investigated in more detail are the phytosterols (C24-alkylsterols), (see phytosterol biosynthesis (plants)). The observation that cholesterol level and steroidal glycoalkaloid biosynthesis in potato appeared to be connected confirmed previous results and laid the foundation to studies that implicated the involvement of cholesterol in the biosynthesis of steroidal glycoalkaloids [PMID 23473422]. Because of their adverse effects in human diet steroidal glycoalkaloids are considered a health threat [PMID 17090106], a fact which in view of the advantageous pharmaceutical properties of steroidal glycoalkaloids resulted in considerable efforts to elucidate the underlying pathways of cholesterol, α-tomatine in tomato (see solasodine and soladulcidine biosynthesis, α-tomatine biosynthesis) [PMID 22180624, 23788733] and α-chaconine and α-solanine in potato (see α-solanine/α-chaconine biosynthesis) [PMID 16298403, 17157337]. Furthermore, cholesterol is an important component of membranes and protective surface layers and gives rise to phytoecdysteroids [PMID 11393511, 25556315]. The finding that cholesterol is usually present in plants in only diminutive amounts but rises to significant higher levels in members of the Solaneceae family suggests that the biosynthesis of cholesterol in those species might be distinct from that of other plants. For instance, in Nicotiana benthamiana the level of cholesterol reaches up to 12% of the total sterols in this plant [PMID 26671544]. The cholesterol biosynthetic pathway is the gateway to various steroids and vitamins, e.g. vitamin D3 (see vitamin D3 biosynthesis) [PMID 23717318]. Metabolic intermediates such as cycloartenol and desmosterol are branching points that either give way to plant C-24 alkylsterols (see phytosterol biosynthesis (plants)) or cholesterol. That depends on the activity of basically two enzymes competing for those substrates, i.e. the sterol C-24 methyltransferase 1 which steers the flux of carbon towards C-24 alkylsterols and in doing so lowers cholesterol biosynthesis [PMID 10852933, 12226510, 12692338] and the sterol side chain reductase (SSR2) which has been shown to form respective precursor and cholesterol by reducing the side chain of cycloartenol and desmosterol [PMID 25217510]. Using the human 24-dehydrocholesterol reductase (DHCR24) [PMID 11519011] as probe and performing an blast against the potato unigene database [PMID 11125077] and the tomato database [PMID 20935049] resulted in the identification of cDNA's (SSR2s) which encoded sterol side chain reductases in potato and tomato able to carry out the reduction of cycloartenol to form cycloartanol and desmosterol to yield cholesterol, respectively [PMID 25217510]. The SSR2 cDNA of tomato was then used in a similar fashion to identify the entire set of cholesterogenesis genes in Solanum lycopersicum and Nicotiana benthamiana, and translating this information into the reaction sequence required for the biosynthesis of cholesterol in plants [PMID 28005066, 26876023]. It was found that the catalyzing proteins of this pathway often are promiscuous and are active in related pathways such as phytosterol biosynthesis (plants) as well. This is in accordance with the evolutionary 'patchwork' hypothesis, proposing that ancestral enzymes with low substrate specificity develop narrower specificities through duplication and diversification over time, which eventually result in the genesis of new pathways with enzymes of new catalytic properties [PMID 4207200, 26276843]. This is exemplified by the C4-demethylation complex formed by sterol methyl oxidases (SMO's), 3β-hydroxysteroid dehydrogenase/C4-decarboxylase (3βHSD), and 3-oxosteroid reductase (SDR) [PMID 8031136, 21902244, 21147141]. In the cholesterol biosynthesis (plants) the tomato and Nicotiana benthamiana SMO3 and 4 encoded proteins have been found to be specific for this pathway, whereas the SMO1 and 2 encoded proteins are catalyzing reactions in the phytosterol biosynthesis (plants). Since both groups of SMO's are in a multi-enzyme complex with the promiscuous 3βHSD and SDR encoded proteins, the specificity of the SMO's determines in what pathway, cholesterol biosynthesis (plants) or phytosterol biosynthesis (plants), those enzyme complexes operate [PMID 28005066, 26876023].

Steps:
1. cycloartenol + NADPH + H+ => 24(25)-dihydrocycloartenol + NADP+ (EC 1.3.1.72; RXN-4282)
   no enzyme is linked to this step in the database
2. 24(25)-dihydrocycloartenol + 6 ferrocytochrome b5 + 3 dioxygen + 5 H+ => (3β,9β)-4α-demethyl-4α-carboxy-9,19-cyclolanost-3-ol + 6 ferricytochrome b5 + 4 H2O (EC 1.14.18.9; RXN-20433)
   no enzyme is linked to this step in the database
3. (3β,9β)-4α-demethyl-4α-carboxy-9,19-cyclolanost-3-ol + NAD+ => 31-norcycloartanone + NADH + CO2 (EC 1.1.1.418; RXN-20434)
   no enzyme is linked to this step in the database
4. 31-norcycloartanone + NADPH + H+ => 31-norcycloartanol + NADP+ (EC 1.1.1.270; RXN-20435)
   no enzyme is linked to this step in the database
5. 31-norcycloartanol => 4α,14α-dimethyl-cholesta-8-enol (EC 5.5.1.9; RXN-20436)
   no enzyme is linked to this step in the database
6. 4α,14α-dimethyl-cholesta-8-enol + 3 dioxygen + 3 reduced [NADPH-hemoprotein reductase] => 4α-methyl-cholesta-8,14-dienol + formate + 4 H2O + 3 oxidized [NADPH-hemoprotein reductase] + H+ (EC 1.14.14.154; RXN-20438)
   no enzyme is linked to this step in the database
7. 4α-methyl-cholesta-8,14-dienol + NADPH + H+ => 4α-methyl-cholesta-8-enol + NADP+ (EC 1.3.1.70; RXN-20439)
   no enzyme is linked to this step in the database
8. 4α-methyl-cholesta-8-enol <=> 4α-methyl-5α-cholest-7-en-3β-ol (EC 5.3.3.5; RXN-4286)
   no enzyme is linked to this step in the database
9. 4α-methyl-5α-cholest-7-en-3β-ol + 6 ferrocytochrome b5 + 3 dioxygen + 5 H+ => 4α-carboxy-5α-cholest-7-en-3β-ol + 6 ferricytochrome b5 + 4 H2O (EC 1.14.18.M9; RXN-20440)
   no enzyme is linked to this step in the database
10. 4α-carboxy-5α-cholest-7-en-3β-ol + NAD+ => lathosterone + NADH + CO2 (EC 1.1.1.418; RXN-20441)
   no enzyme is linked to this step in the database
11. lathosterone + NADPH + H+ => lathosterol + NADP+ (EC 1.1.1.270; RXN-20442)
   no enzyme is linked to this step in the database
12. lathosterol + 2 ferrocytochrome b5 + dioxygen + 2 H+ => 7-dehydrocholesterol + 2 ferricytochrome b5 + 2 H2O (EC 1.14.19.20; 1.14.21.6-RXN)
   no enzyme is linked to this step in the database
13. 7-dehydrocholesterol + NADPH + H+ => cholesterol + NADP+ (EC 1.3.1.21; RXN66-323)
   enzyme: 7-dehydrocholesterol reductase, encoded by Thecc.06G057800

Genes (1): Thecc.06G057800
